Organism: Prosthecobacter gellanilyticus. Proteins placed by automatic annotation (unreviewed entries).

Sub-pathway: chorismate from D-erythrose 4-phosphate and phosphoenolpyruvate
Step 1 of 7: 3-deoxy-7-phosphoheptulonate synthase (EC 2.5.1.54). Genes: BGE01nite_15290 (A0A512M687), BGE01nite_38700 (A0A512MCX5)
  D-erythrose 4-phosphate + phosphoenolpyruvate + H2O = 7-phospho-2-dehydro-3-deoxy-D-arabino-heptonate + phosphate [RHEA:14717]
Step 2 of 7: 3-dehydroquinate synthase (EC 4.2.3.4). Genes: aroB_2 (BGE01nite_44450, A0A512MEJ1)
  7-phospho-2-dehydro-3-deoxy-D-arabino-heptonate = 3-dehydroquinate + phosphate [RHEA:21968]
Step 4 of 7: shikimate dehydrogenase (NADP(+)) (EC 1.1.1.25). Genes: aroE (BGE01nite_22720, A0A512M9H0)
  shikimate + NADP(+) = 3-dehydroshikimate + NADPH + H(+) [RHEA:17737]
Step 5 of 7: shikimate kinase (EC 2.7.1.71). Genes: aroK (BGE01nite_54120, A0A512MII3)
  shikimate + ATP = 3-phosphoshikimate + ADP + H(+) [RHEA:13121]
Step 6 of 7: 3-phosphoshikimate 1-carboxyvinyltransferase (EC 2.5.1.19). Genes: aroA (BGE01nite_31610, A0A512MAW5)
  3-phosphoshikimate + phosphoenolpyruvate = 5-O-(1-carboxyvinyl)-3-phosphoshikimate + phosphate [RHEA:21256]
Step 7 of 7: chorismate synthase (EC 4.2.3.5). Genes: aroC (BGE01nite_02850, A0A512M2M6)
  5-O-(1-carboxyvinyl)-3-phosphoshikimate = chorismate + phosphate [RHEA:21020]

Pathway: chorismate biosynthesis (metabolic intermediate biosynthesis) in Prosthecobacter gellanilyticus.
